Serine biosynthesis in Cylindrospermum stagnale PCC 7417

Genome GCF_000317535.1 (Cyanobacteriota); 2 of 4 orthologous groups present.

- SerA, Phosphoglycerate dehydrogenase (COG0111; EC 1.1.1.95): CYLST_RS05025 (WP_015206625.1, 315 aa), CYLST_RS09745 (WP_015207549.1, 526 aa)
- GlyA, Glycine/serine hydroxymethyltransferase (COG0112; EC 2.1.2.1): CYLST_RS15225 (WP_015208613.1, 427 aa)
Not found in this genome: SerC (COG1932), SerB (COG0560)
